Gluconeogenesis in Geodermatophilus tzadiensis

Class: Carbohydrate biosynthesis. Proteins placed by automatic annotation (unreviewed entries).

Member: phosphoenolpyruvate carboxykinase (GTP) (EC 4.1.1.32). Genes: pckG (LY71_11959, A0A2T0T685)
  oxaloacetate + GTP = phosphoenolpyruvate + GDP + CO2 [RHEA:10388]
Member: fructose-bisphosphatase (EC 3.1.3.11). Genes: LY71_1024 (A0A2T0TZ44)
  beta-D-fructose 1,6-bisphosphate + H2O = beta-D-fructose 6-phosphate + phosphate [RHEA:11064]
Member: pyruvate, water dikinase (EC 2.7.9.2). Genes: LY71_105169 (A0A2T0TVP3)
  pyruvate + ATP + H2O = phosphoenolpyruvate + AMP + phosphate + 2 H(+) [RHEA:11364]
Member: glucose-6-phosphate isomerase (EC 5.3.1.9). Genes: pgi (LY71_1045, A0A2T0TWC8)
  alpha-D-glucose 6-phosphate = beta-D-fructose 6-phosphate [RHEA:11816]
Member: triose-phosphate isomerase (EC 5.3.1.1). Genes: tpiA (LY71_105115, A0A2T0TVI0)
  D-glyceraldehyde 3-phosphate = dihydroxyacetone phosphate [RHEA:18585]
Member: pyruvate carboxylase (EC 6.4.1.1). Genes: LY71_104133 (A0A2T0TWQ5)
  hydrogencarbonate + pyruvate + ATP = oxaloacetate + ADP + phosphate + H(+) [RHEA:20844]
